A KEGG organism pathway
Organism: Microbulbifer sp. THAF38 (Prokaryotes > Bacteria > other Gammaproteobacteria > Microbulbifer)
Projected from a reference pathway through KEGG orthologs, so not all of it need apply to this organism.

Reactions
- D-Glucose 1-phosphate => dTDP-glucose. dTTP + D-Glucose 1-phosphate <=> Diphosphate + dTDP-glucose (R02328, EC 2.7.7.24). Catalysed by glucose-1-phosphate thymidylyltransferase: rmlA1 (FIU95_04245), rmlA2 (FIU95_04345).
- dTDP-glucose => dTDP-4-oxo-6-deoxy-D-glucose. dTDP-glucose <=> dTDP-4-oxo-6-deoxy-D-glucose + H2O (R06513, EC 4.2.1.46). Catalysed by dTDP-glucose 4,6-dehydratase: rfbB (FIU95_04260).

Compounds on the reference map, across all species
D-Glucose 1-phosphate; dTDP-glucose; dTDP-4-amino-4,6-dideoxy-D-glucose; Acarbose; dTDP-4-oxo-6-deoxy-D-glucose; Validamycin A; 2-epi-5-epi-Valiolone; 2-epi-5-epi-Valiolone 7-phosphate; 5-epi-Valiolone 7-phosphate; 5-epi-Valiolone; 2-Keto-5-epi-valiolone; Valienone; Valienone 7-phosphate; Salbostatin; Cetoniacytone A; Validoxylamine A; alpha-D-Sedoheptulopyranose 7-phosphate; Acarbose 7IV-phosphate; 5-epi-Valiolol 7-phosphate; 1-epi-Valienol 7-phosphate; 1,7-Diphospho-1-epi-valienol; NDP-1-epi-valienol 7-phosphate; dTDP-acarviose-7-phosphate; 1-epi-Valienol 1-phosphate; NDP-1-epi-valienol; Salbostatin 6'-phosphate; Validamine 7-phosphate; Validone 7-phosphate; Validoxylamine A 7'-phosphate; 2-Amino-5-epi-valiolone; 2-Aminovalienone; Cetoniacytone B; Validamycin B; Valienol 1-phosphate; GDP-valienol; Valienol 7-phosphate

This pathway is Acarbose and validamycin biosynthesis - Microbulbifer sp. THAF38.
KEGG pathway mict00525
Class: Metabolism > Biosynthesis of other secondary metabolites

Related pathways
- Pentose phosphate pathway; Amino sugar and nucleotide sugar metabolism
